Pentose and glucuronate interconversion in Anaerocolumna jejuensis DSM 15929

Class: Carbohydrate metabolism. Proteins placed by automatic annotation (unreviewed entries).

Member: glucuronate isomerase (EC 5.3.1.12). Genes: uxaC (SAMN02745136_01482, A0A1M6NW72)
  D-glucuronate = D-fructuronate [RHEA:13049]
  aldehydo-D-galacturonate = keto-D-tagaturonate [RHEA:27702]
Member: mannonate dehydratase (EC 4.2.1.8). Genes: uxuA (SAMN02745136_00258, A0A1M6JYL8)
  D-mannonate = 2-dehydro-3-deoxy-D-gluconate + H2O [RHEA:20097]
